Dimethylallyl diphosphate biosynthesis in Chroococcidiopsis thermalis PCC 7203

Class: Isoprenoid biosynthesis. Proteins placed by automatic annotation (unreviewed entries).

Sub-pathway: dimethylallyl diphosphate from (2E)-4-hydroxy-3-methylbutenyl diphosphate
Step 1 of 1: 4-hydroxy-3-methylbut-2-enyl diphosphate reductase (EC 1.17.7.4). Genes: ispH (Chro_3462, K9U261)
  dimethylallyl diphosphate + 2 oxidized [2Fe-2S]-[ferredoxin] + H2O = (2E)-4-hydroxy-3-methylbut-2-enyl diphosphate + 2 reduced [2Fe-2S]-[ferredoxin] + 2 H(+) [RHEA:24825]
  isopentenyl diphosphate + 2 oxidized [2Fe-2S]-[ferredoxin] + H2O = (2E)-4-hydroxy-3-methylbut-2-enyl diphosphate + 2 reduced [2Fe-2S]-[ferredoxin] + 2 H(+) [RHEA:24488]
